Organism: Octadecabacter arcticus 238, genome GCF_000155735.2 (Alphaproteobacteria); 21 of 24 orthologous groups of one pathway present.

- CysG, Uroporphyrinogen-III C-methyltransferase (COG0007; EC 2.1.1.107): OA238_RS11245 (WP_015495259.1, 465 aa), OA238_RS12130 (WP_015495386.1, 281 aa)
- CobF, Precorrin-2 methylase (COG2243; EC 2.1.1.130): OA238_RS01040 (WP_044036048.1, 233 aa)
- CobJ, Precorrin-3B methylase (COG1010; EC 2.1.1.131): OA238_RS01045 (WP_015493707.1, 613 aa)
- CobM, Precorrin-4 methylase (COG2875; EC 2.1.1.133;EC 2.1.1.271): OA238_RS01050 (WP_015493708.1, 255 aa)
- CobK, Precorrin-6x reductase (COG2099; EC 1.3.1.54): OA238_RS12120 (WP_015495384.1, 250 aa)
- CobL, Precorrin-6B methylase 1 (COG2241; EC 2.1.1.132): OA238_RS01035 (WP_044036047.1, 402 aa)
- CobL, Precorrin-6B methylase 2 (COG2242; EC 2.1.1.132): OA238_RS01035 (WP_044036047.1, 402 aa)
- CobH, Precorrin-8X methylmutase CbiC/CobH (COG2082; EC 5.4.99.61): OA238_RS01030 (WP_015493704.1, 213 aa)
- CobB, Cobyrinic acid a,c-diamide synthase (COG1797; EC 6.3.5.9;EC6.3.5.11): OA238_RS12135 (WP_015495387.1, 427 aa)
- CobN, Cobalamin biosynthesis protein CobN, Mg-chelatase (COG1429; EC 6.6.1.2): OA238_RS00940 (WP_015493688.1, 1235 aa)
- CobT2, Cobalamin biosynthesis cobaltochelatase CobT subunit (COG4547; EC 6.6.1.2): OA238_RS14120 (WP_015495682.1, 624 aa)
- BtuR, ATP:corrinoid adenosyltransferase (COG2109; EC 2.5.1.17): OA238_RS00920 (WP_015493685.1, 213 aa)
- PduO, Cob(II)alamin adenosyltransferase (COG2096; EC 2.5.1.17): OA238_RS01265 (WP_015493749.1, 190 aa)
- CobQ, Cobyric acid synthase (COG1492; EC 6.3.5.10): OA238_RS05205 (WP_015494364.1, 487 aa)
- CbiB, Cobalamin biosynthesis protein CobD/CbiB (COG1270; EC 6.3.1.10): OA238_RS00995 (WP_015493697.1, 297 aa)
- CobU, Adenosyl cobinamide kinase/adenosyl cobinamide phosphate guanylyltransferase (COG2087; EC 2.7.7.62;EC 2.7.1.156): OA238_RS02560 (WP_015493956.1, 177 aa)
- CobS, Cobalamin synthase CobS (adenosylcobinamide-GDP ribazoletransferase) (COG0368; EC 2.7.8.26): OA238_RS04025 (WP_015494185.1, 258 aa)
- SirB, Sirohydrochlorin ferrochelatase (COG2138; EC 4.99.1.3): OA238_RS01025 (WP_015493703.1, 413 aa)
- CbiG, Cobalt-precorrin 5A hydrolase (COG2073; EC 3.7.1.12): OA238_RS01045 (WP_015493707.1, 613 aa)
- CbiD, Cobalt-precorrin-5B methyltransferase (COG1903; EC 2.1.1.195): OA238_RS12125 (WP_015495385.1, 354 aa)
- CobT, NaMN:DMB phosphoribosyltransferase (COG2038; EC 2.4.2.21): OA238_RS04030 (WP_015494186.1, 336 aa)
Not found in this genome: CobY (COG2266), CbiK (COG4822), CbiZ (COG1865)

Pathway or system: Cobalamine/B12 biosynthesis.
